LPS lipid A biosynthesis in Isoptericola sediminis

Class: Bacterial outer membrane biogenesis. Proteins placed by automatic annotation (unreviewed entries).

Member: glucosamine-1-phosphate N-acetyltransferase (EC 2.3.1.157); UDP-N-acetylglucosamine diphosphorylase (EC 2.7.7.23). Genes: glmU (HLI28_08060, A0A849JVZ6)
  alpha-D-glucosamine 1-phosphate + acetyl-CoA = N-acetyl-alpha-D-glucosamine 1-phosphate + CoA + H(+) [RHEA:13725]
  N-acetyl-alpha-D-glucosamine 1-phosphate + UTP + H(+) = UDP-N-acetyl-alpha-D-glucosamine + diphosphate [RHEA:13509]
